Pnalgiovense (Penicillium-GEMs): genome-scale metabolic model of Penicillium nalgiovense

The model has 2515 reactions, 2967 metabolites and 1688 genes. Metabolites by compartment: CCO-CYTOSOL 2448, CCO-MIT-LUM 200, CCO-PERI-BAC 158, CCO-EXTRACELLULAR 82, CCO-RGH-ER-LUM 17, CCO-IN 15, CCO-BOUNDARY 13, CCO-OUT 11, CCO-MIT-IMEM 7, CCO-PM-BAC-NEG 6, CCO-PEROX-MEM 6, CCO-OUT-CCO-IN 2, CCO-CHLOR-STR 1, CCO-GOLGI-LUM 1.
The model file names no subsystems; reactions are grouped by the subsystem or pathway that their identifiers have in BiGG, VMH, KEGG or MetaCyc, so a group may be only a fragment of its pathway.

Subsystems (reactions, genes):
- Reactions with no subsystem: 1017, 760
- Transport: 152, 128
- superpathway of chorismate metabolism: 26, 21
- Transport, plasma membrane: 22, 0
- superpathway of purine nucleotides de novo biosynthesis II: 20, 13
- tRNA charging: 17, 20
- superpathway of ergosterol biosynthesis I: 16, 19
- Purine metabolism: 14, 21
- superpathway of branched chain amino acid biosynthesis: 12, 14
- superpathway of fatty acid biosynthesis II (plant): 10, 8
- homolactic fermentation: 10, 10
- Formation of biomass: 10, 0
- versicolorin B biosynthesis: 9, 7
- tRNA methylation (yeast): 9, 10
- L-histidine biosynthesis: 9, 7
- Calvin-Benson-Bassham cycle: 8, 6
- superpathway of histidine, purine, and pyrimidine biosynthesis: 8, 10
- NAD de novo biosynthesis II (from tryptophan): 8, 8
- Pyrimidine metabolism: 8, 8
- L-arginine biosynthesis I (via L-ornithine): 8, 10
- flavin biosynthesis II (archaea): 8, 7
- adenosylcobalamin biosynthesis II (aerobic): 8, 7
- ergotamine biosynthesis: 7, 15
- L-lysine biosynthesis IV: 7, 7
- anditomin biosynthesis: 7, 8
- aurofusarin biosynthesis: 7, 4
- (8E,10E)-dodeca-8,10-dienol biosynthesis: 7, 7
- Phenylalanine metabolism: 7, 9
- superpathway of phospholipid biosynthesis II (plants): 7, 7
- echinocandin B biosynthesis: 6, 1
- palmitate biosynthesis I (animals and fungi): 6, 1
- superpathway of pentose and pentitol degradation: 6, 7
- 2,5-xylenol and 3,5-xylenol degradation: 6, 9
- ubiquinol-6 bypass biosynthesis (eukaryotic): 6, 2
- (1'S,5'S)-averufin biosynthesis: 6, 5
- Ac/N-end rule pathway: 6, 2
- Cysteine and methionine metabolism: 6, 8
- detoxification of reactive carbonyls in chloroplasts: 6, 4
- very long chain fatty acid biosynthesis II: 5, 2
- patulin biosynthesis: 5, 4
- plant sterol biosynthesis: 5, 2
- viridicatumtoxin biosynthesis: 5, 9
- L-isoleucine degradation I: 5, 8
- superpathway of phospholipid biosynthesis I (bacteria): 5, 5
- L-leucine degradation I: 5, 11
- L-valine degradation I: 5, 9
- N10-formyl-tetrahydrofolate biosynthesis: 5, 5
- cholesterol biosynthesis II (via 24,25-dihydrolanosterol): 5, 4
- tryptoquialanine biosynthesis: 5, 4
- ubiquinol-6 biosynthesis from 4-aminobenzoate (yeast): 5, 4
- fatty acid salvage: 5, 8
- lipoate biosynthesis and incorporation (yeast): 5, 2
- pyrimidine deoxyribonucleotides de novo biosynthesis III: 5, 3
- sphingolipid recycling and degradation (yeast): 5, 3
- fatty acid beta-oxidation I: 5, 6
- colanic acid building blocks biosynthesis: 5, 5
- stellatic acid biosynthesis: 4, 0
- citreoisocoumarin and bikisocoumarin biosynthesis: 4, 1
- coenzyme A biosynthesis I (prokaryotic): 4, 4
- pyridoxal 5'-phosphate salvage I: 4, 2
- bikaverin biosynthesis: 4, 2
- griseofulvin biosynthesis: 4, 6
- gliotoxin biosynthesis: 4, 4
- superpathway of purines degradation in plants: 4, 4
- 10-cis-heptadecenoyl-CoA degradation (yeast): 4, 3
- sphingolipid biosynthesis (plants): 4, 5
- L-rhamnose degradation II: 4, 4
- purine nucleobases degradation I (anaerobic): 4, 6
- purine deoxyribonucleosides salvage: 4, 2
- S-methyl-5-thio-alpha-D-ribose 1-phosphate degradation I: 4, 4
- calonectrin biosynthesis: 4, 5
- hydroxylated fatty acid biosynthesis (plants): 4, 2
- superpathway of allantoin degradation in yeast: 4, 4
- protein ubiquitination: 4, 3
- 3-phosphoinositide degradation: 4, 4
- chlorinated phenols degradation: 4, 1
- Glycine, serine and threonine metabolism: 4, 6
- gliotoxin inactivation: 3, 1
- fusaridione A biosynthesis: 3, 1
- ajugose biosynthesis II (galactinol-independent): 3, 2
- Propanoate metabolism: 3, 2
- Linoleic acid metabolism: 3, 3
- Benzoate degradation: 3, 3
- superpathway of fatty acid biosynthesis initiation (E. coli): 3, 8
- phosphinothricin tripeptide biosynthesis: 3, 3
- thiamine salvage II: 3, 2
- superpathway of mycolate biosynthesis: 3, 1
- 2-methylcitrate cycle II: 3, 3
- L-tyrosine degradation I: 3, 3
- Fructose and mannose metabolism: 3, 4
- Pyruvate metabolism: 3, 2
- photorespiration: 3, 3
- nivalenol biosynthesis: 3, 4
- superpathway of methylglyoxal degradation: 3, 4
- gluconeogenesis I: 3, 3
- fumitremorgin C biosynthesis: 3, 2
- uracil degradation I (reductive): 3, 3
- pyrimidine deoxyribonucleotides de novo biosynthesis II: 3, 0
- brassicicene C biosynthesis: 3, 4
- biotin biosynthesis I: 3, 4
- paspaline biosynthesis: 3, 2
- xyloglucan degradation II (exoglucanase): 3, 1
- phosphopantothenate biosynthesis I: 3, 4
- 3-phosphoinositide biosynthesis: 3, 4
- Fatty acid elongation: 3, 2
- octane oxidation: 3, 3
- pyruvate fermentation to hexanol (engineered): 3, 3
- propane degradation I: 3, 6
- biotin biosynthesis II: 3, 2
- L-lysine biosynthesis I: 3, 3
- spermine and spermidine degradation I: 3, 3
- pyridine nucleotide cycling (plants): 3, 3
- fumigaclavine biosynthesis: 3, 4
- [2Fe-2S] iron-sulfur cluster biosynthesis: 3, 3
- 4-hydroxyphenylacetate degradation: 3, 3
- pentose phosphate pathway (oxidative branch) I: 3, 3
- Pentose and glucuronate interconversions: 3, 3
- trans-4-hydroxy-L-proline degradation I: 3, 4
- gibberellin biosynthesis IV (Gibberella fujikuroi): 3, 4
- L-alanine degradation II (to D-lactate): 3, 3
- superpathway of tetracycline and oxytetracycline biosynthesis: 3, 1
- O-antigen building blocks biosynthesis (E. coli): 3, 3
- fatty acid alpha-oxidation II: 3, 6
- formaldehyde oxidation II (glutathione-dependent): 3, 3
- 2,4-dinitrotoluene degradation: 3, 5
- superpathway of N-acetylglucosamine, N-acetylmannosamine and N-acetylneuraminate degradation: 3, 3
- purine deoxyribonucleosides degradation I: 3, 1
- alkane oxidation: 3, 4
- methyl phomopsenoate biosynthesis: 2, 0
- stipitatate biosynthesis: 2, 3
- Novobiocin biosynthesis: 2, 3
- allantoin degradation IV (anaerobic): 2, 2
- methylsalicylate degradation: 2, 1
- glycogen biosynthesis II (from UDP-D-Glucose): 2, 1
- 8-O-methylfusarubin biosynthesis: 2, 1
- bile acid biosynthesis, neutral pathway: 2, 2
- purine nucleotides degradation II (aerobic): 2, 2
- pterocarpan phytoalexins modification (maackiain, medicarpin, pisatin, phaseollin): 2, 1
- paxilline and diprenylpaxilline biosynthesis: 2, 2
- galactitol degradation: 2, 2
- L-cysteine biosynthesis III (from L-homocysteine): 2, 3
- Aminobenzoate degradation: 2, 2
- arabidopyrone biosynthesis: 2, 1
- cyanate degradation: 2, 1
- thiazole biosynthesis III (eukaryotes): 2, 1
- 4-methyl-proline biosynthesis: 2, 1
- (R)- and (S)-3-hydroxybutanoate biosynthesis (engineered): 2, 2
- cyanide detoxification I: 2, 2
- fructose 2,6-bisphosphate biosynthesis: 2, 2
- cyanide detoxification II: 2, 2
- myo-inositol biosynthesis: 2, 2
- pyrimidine deoxyribonucleosides degradation: 2, 2
- L-methionine biosynthesis I: 2, 2
- pyruvate fermentation to butanoate: 2, 2
- heterolactic fermentation: 2, 2
- NAD phosphorylation and dephosphorylation: 2, 3
- mixed acid fermentation: 2, 1
- phospholipid remodeling (phosphatidylethanolamine, yeast): 2, 2
- sphingosine and sphingosine-1-phosphate metabolism: 2, 2
- adenine and adenosine salvage I: 2, 2
- methylglyoxal degradation VI: 2, 13
- dechlorogriseofulvin biosynthesis: 2, 3
- L-citrulline biosynthesis: 2, 2
- 3-hydroxypropanoate cycle: 2, 3
- superpathway of NAD biosynthesis in eukaryotes: 2, 2
- solasodine glycosylation: 2, 6
- Glycerolipid metabolism: 2, 2
- Citrate cycle (TCA cycle): 2, 1
- suberin monomers biosynthesis: 2, 2
- nucleoside and nucleotide degradation (archaea): 2, 2
- NAD/NADH phosphorylation and dephosphorylation: 2, 3
- ammonia assimilation cycle III: 2, 2
- retinol biosynthesis: 2, 7
- noradrenaline and adrenaline degradation: 2, 2
- trans-zeatin biosynthesis: 2, 1
- protein O-mannosylation I (yeast): 2, 4
- Glyoxylate and dicarboxylate metabolism: 2, 2
- siroheme biosynthesis: 2, 1
- L-cysteine degradation I: 2, 2
- Porphyrin and chlorophyll metabolism: 2, 2
- superpathway of glycol metabolism and degradation: 2, 2
- phosphatidate biosynthesis (yeast): 2, 2
- superpathway of L-arginine, putrescine, and 4-aminobutanoate degradation: 2, 6
- L-ornithine biosynthesis II: 2, 2
- gamma-glutamyl cycle: 2, 3
- superpathway of trichothecene biosynthesis: 2, 2
- superpathway of guanine and guanosine salvage: 2, 2
- 4-toluenesulfonate degradation I: 2, 1
- papaverine biosynthesis: 2, 2
- Inositol phosphate metabolism: 2, 2
- unsaturated, even numbered fatty acid beta-oxidation: 2, 2
- Fatty Acid Degradation: 2, 2
- fumiquinazoline D biosynthesis: 2, 3
- nicotinate degradation III: 2, 3
- superpathway of 4-aminobutanoate degradation: 2, 2
- D-galactose degradation IV: 2, 2
- aflatoxins B2 and G2 biosynthesis: 2, 3
- oleate beta-oxidation (reductase-dependent, yeast): 2, 2
- NADH repair: 2, 2
- diacylglycerol and triacylglycerol biosynthesis: 2, 2
- formaldehyde assimilation I (serine pathway): 2, 2
- 9-cis, 11-trans-octadecadienoyl-CoA degradation (isomerase-dependent, yeast): 2, 1
- D-arabitol degradation: 2, 2
- penicillin G and penicillin V biosynthesis: 2, 1
- cyclohexanol degradation: 2, 3
- glucosinolate activation: 2, 1
- dehydro-D-arabinono-1,4-lactone biosynthesis: 2, 2
- fusicoccin A biosynthesis: 2, 3
- fatty acid alpha-oxidation III: 2, 3
- tRNA splicing I: 2, 2
- Glycolysis / Gluconeogenesis: 2, 3
- Phenylpropanoid biosynthesis: 2, 3
- mitochondrial L-carnitine shuttle: 2, 4
- 2,4-dichlorophenoxyacetate degradation: 2, 2
- UDP-N-acetyl-D-galactosamine biosynthesis II: 2, 2
- arsenate detoxification I (glutaredoxin): 2, 1
- superpathway of ubiquinol-6 biosynthesis (eukaryotic): 2, 2
- L-threonine biosynthesis: 2, 3
- D-myo-inositol (1,4,5)-trisphosphate biosynthesis: 2, 2
- m-cresol degradation: 2, 3
- superpathway of L-methionine biosynthesis (by sulfhydrylation): 2, 2
- plasmalogen degradation: 2, 1
- aromatic  glucosinolate activation: 2, 1
- sulfoquinovosyl diacylglycerides and sulfoquinovosyl glycerol degradation: 2, 1
- isopenicillin N biosynthesis: 2, 2
- fatty acid alpha-oxidation I: 2, 1
- L-cysteine biosynthesis IX (Trichomonas vaginalis): 2, 3
- acetylaszonalenin biosynthesis: 2, 2
- anhydromuropeptides recycling II: 2, 2
- saframycin A biosynthesis: 2, 4
- glutathione biosynthesis: 2, 2
- superpathway of coenzyme A biosynthesis III (mammals): 2, 2
- astaxanthin biosynthesis (bacteria, fungi, algae): 2, 2
- superpathway of acetate utilization and formation: 2, 2
- deoxynivalenol biosynthesis: 2, 2
- L-cysteine biosynthesis I: 2, 3
- curcumin degradation: 2, 2
- cyanidin 3,7-diglucoside polyacylation biosynthesis: 2, 1
- 10-trans-heptadecenoyl-CoA degradation (reductase-dependent, yeast): 2, 2
- lyngbyatoxin biosynthesis: 2, 1
- icosapentaenoate biosynthesis I (lower eukaryotes): 2, 2
- ethylene biosynthesis I (plants): 2, 2
- L-methionine biosynthesis III: 2, 4
- superpathway of pyrimidine ribonucleosides salvage: 2, 2
- superpathay of heme b biosynthesis from glutamate: 2, 1
- rifamycin B biosynthesis: 2, 1
- phytate degradation I: 2, 2
- superpathway of L-cysteine biosynthesis (fungi): 2, 2
- nitrate reduction V (assimilatory): 2, 2
- holomycin biosynthesis: 2, 2
- botryococcenes and methylated squalene biosynthesis: 2, 1
- choline degradation II: 2, 1
- 2-oxoglutarate decarboxylation to succinyl-CoA: 2, 2
- 6-gingerol analog biosynthesis (engineered): 2, 2
- sterol:steryl ester interconversion (yeast): 2, 1
- chlorosalicylate degradation: 2, 1
- D-galactose detoxification: 2, 2
- L-arginine degradation VI (arginase 2 pathway): 2, 1
- L-arabinose degradation I: 2, 3
- ophiobolin F biosynthesis: 2, 3
- aromatic biogenic amine degradation (bacteria): 2, 2
- L-cysteine degradation III: 2, 2
- phytol degradation: 2, 5
- diploterol and cycloartenol biosynthesis: 2, 1
- apicidin biosynthesis: 2, 3
- oleandomycin activation/inactivation: 2, 3
- D-galacturonate degradation III: 2, 2
- 3-hydroxy-L-homotyrosine biosynthesis: 2, 3
- beta-alanine biosynthesis I: 2, 14
- lovastatin biosynthesis: 2, 4
- violdelphin biosynthesis: 2, 1
- bassianin and desmethylbassianin biosynthesis: 2, 4
- Thiamine metabolism: 1, 1
- sucrose degradation V (sucrose alpha-glucosidase): 1, 1
- glycerol degradation I: 1, 2
- tRNA-uridine 2-thiolation (mammalian mitochondria): 1, 2
- L-arginine degradation IV (arginine decarboxylase/agmatine deiminase pathway): 1, 3
- 2-methylcitrate cycle I: 1, 1
- dolichol and dolichyl phosphate biosynthesis: 1, 2
- N6-L-threonylcarbamoyladenosine37-modified tRNA biosynthesis: 1, 1
- (+)-camphor degradation: 1, 2
- anhydromuropeptides recycling I: 1, 1
- pyridoxal 5'-phosphate salvage II (plants): 1, 1
- UDP-alpha-D-glucuronate biosynthesis (from myo-inositol): 1, 1
- Limonene and pinene degradation: 1, 2
- superpathway of betalain biosynthesis: 1, 1
- adenine and adenosine salvage VI: 1, 1
- glycogen biosynthesis III (from alpha-maltose 1-phosphate): 1, 7
- molybdenum cofactor biosynthesis: 1, 1
- 2-nitrobenzoate degradation I: 1, 1
- pyrimidine deoxyribonucleotides de novo biosynthesis IV: 1, 0
- Transport, mitochondrial membrane: 1, 0
- myo-, chiro- and scyllo-inositol degradation: 1, 3
- icosapentaenoate biosynthesis V (8-desaturase, lower eukaryotes): 1, 1
- queuosine biosynthesis II (queuine salvage): 1, 1
- urea degradation II: 1, 2
- mannitol cycle: 1, 1
- ppGpp biosynthesis: 1, 1
- indole-3-acetate biosynthesis III (bacteria): 1, 1
- superpathway of pyrimidine deoxyribonucleotides de novo biosynthesis (E. coli): 1, 1
- L-arginine degradation I (arginase pathway): 1, 1
- fusaric acid biosynthesis: 1, 1
- isopropylamine degradation: 1, 2
- ethanol degradation I: 1, 3
- L-asparagine biosynthesis II: 1, 1
- palmitoleate biosynthesis I (from (5Z)-dodec-5-enoate): 1, 1
- D-glucuronate degradation II: 1, 1
- dehydroscoulerine biosynthesis: 1, 1
- rutin degradation (plants): 1, 1
- uracil degradation III: 1, 1
- taurine degradation I: 1, 1
- (3S)-diazinane-3-carboxylate biosynthesis: 1, 1
- alpha-cyclopiazonate detoxification: 1, 3
- lactose degradation III: 1, 2
- Sesquiterpenoid and triterpenoid biosynthesis: 1, 1
- thioredoxin pathway: 1, 1
- glycerol-3-phosphate shuttle: 1, 3
- D-arabinose degradation II: 1, 1
- betalamic acid biosynthesis: 1, 1
- melibiose degradation: 1, 1
- caffeine degradation III (bacteria, via demethylation): 1, 1
- D-serine metabolism: 1, 1
- Nitrogen metabolism: 1, 1
- C20 prostanoid biosynthesis: 1, 1
- L-asparagine degradation III (mammalian): 1, 2
- superpathway of unsaturated fatty acids biosynthesis (E. coli): 1, 1
- xanthine and xanthosine salvage: 1, 1
- L-arginine degradation VII (arginase 3 pathway): 1, 1
- L-ascorbate biosynthesis IV: 1, 1
- TCA cycle IV (2-oxoglutarate decarboxylase): 1, 1
- glycerol degradation V: 1, 2
- superpathway of coenzyme A biosynthesis I (bacteria): 1, 0
- pseudouridine degradation: 1, 2
- Arachidonic acid metabolism: 1, 1
- L-alanine biosynthesis I: 1, 2
- oleate beta-oxidation (thioesterase-dependent, yeast): 1, 1
- L-tryptophan degradation XI (mammalian, via kynurenine): 1, 1
- thiocoraline biosynthesis: 1, 1
- L-threonine degradation III (to methylglyoxal): 1, 4
- heme b biosynthesis II (anaerobic): 1, 1
- L-phenylalanine degradation III: 1, 2
- icosapentaenoate biosynthesis VI (fungi): 1, 2
- aminopropanol phosphate biosynthesis II: 1, 1
- very long chain fatty acid biosynthesis I: 1, 1
- gallate degradation II: 1, 2
- Lysine degradation: 1, 0
- 4-toluenecarboxylate degradation: 1, 1
- Arginine and proline metabolism: 1, 1
- dissimilatory sulfate reduction I (to hydrogen sufide)): 1, 1
- glycine biosynthesis IV: 1, 2
- glycine biosynthesis II: 1, 1
- cellulose and hemicellulose degradation (cellulolosome): 1, 1
- polyethylene terephthalate degradation: 1, 1
- anaerobic energy metabolism (invertebrates, cytosol): 1, 0
- Histidine metabolism: 1, 1
- adenine and adenosine salvage V: 1, 1
- mandelate degradation I: 1, 2
- artemisinin biosynthesis: 1, 1
- jadomycin biosynthesis: 1, 1
- inosine-5'-phosphate biosynthesis II: 1, 1
- 4-oxopentanoate degradation: 1, 1
- fumitremorgin A biosynthesis: 1, 1
- elloramycin biosynthesis: 1, 1
- L-lysine degradation V: 1, 1
- superpathway of taurine degradation: 1, 4
- histamine degradation: 1, 1
- L-dopa and L-dopachrome biosynthesis: 1, 2
- kanamycin biosynthesis: 1, 1
- indole-3-acetate biosynthesis II: 1, 1
- linuron degradation: 1, 1
- Starch and sucrose metabolism: 1, 3
- D-galactarate degradation I: 1, 2
- S-methyl-5'-thioadenosine degradation III: 1, 1
- dammara-20,24-diene biosynthesis: 1, 1
- ferrichrome biosynthesis: 1, 3
- serotonin degradation: 1, 1
- UDP-N-acetyl-D-galactosamine biosynthesis III: 1, 1
- formaldehyde oxidation IV (thiol-independent): 1, 1
- chitin degradation II (Vibrio): 1, 1
- hemoglobin degradation: 1, 1
- quinate degradation II: 1, 1
- homoglutathione biosynthesis: 1, 1
- Folate biosynthesis: 1, 1
- trans-3-hydroxy-L-proline degradation: 1, 1
- emetine biosynthesis: 1, 1
- 4-amino-2-methyl-5-diphosphomethylpyrimidine biosynthesis: 1, 1
- sulfur disproportionation I (anaerobic): 1, 1
- Ubiquinone and other terpenoid-quinone biosynthesis: 1, 1
- norspermidine biosynthesis: 1, 1
- Glycerophospholipid metabolism: 1, 1
- S-methyl-5-thio-alpha-D-ribose 1-phosphate degradation II: 1, 1
- reactive oxygen species degradation: 1, 1
- glutaminyl-tRNAgln biosynthesis via transamidation: 1, 1
- phenylethylamine degradation I: 1, 1
- superpathway of fucose and rhamnose degradation: 1, 10
- geranylgeranyl diphosphate biosynthesis: 1, 1
- 4-nitrotoluene degradation I: 1, 1
- adenine salvage: 1, 1
- folate transformations I: 1, 1
- 3-phenylpropanoate degradation: 1, 1
- pentose phosphate pathway (non-oxidative branch): 1, 1
- Phenylalanine, tyrosine and tryptophan biosynthesis: 1, 1
- phenazine-1-carboxylate biosynthesis: 1, 1
- Retinol metabolism: 1, 2
- Carbon fixation pathways in prokaryotes: 1, 1
- arachidonate metabolites biosynthesis: 1, 1
- C5-Branched dibasic acid metabolism: 1, 2
- homofuraneol biosynthesis: 1, 1
- L-ascorbate biosynthesis V: 1, 1
- superpathway of glycerol degradation to 1,3-propanediol: 1, 1
- taurine biosynthesis I: 1, 1
- hypotaurine degradation: 1, 10
- flavin biosynthesis III (fungi): 1, 1
- jasmonic acid biosynthesis: 1, 2
- L-glutamate biosynthesis III: 1, 1
- Vitamin B6 metabolism: 1, 1
- superpathway of (R,R)-butanediol biosynthesis: 1, 2
- aldoxime degradation: 1, 1
- D-arabinose degradation I: 1, 3
- oxalate degradation VI: 1, 1
- ascorbate glutathione cycle: 1, 1
- D-galacturonate degradation II: 1, 1
- NADPH repair (eukaryotes): 1, 1
- Bisphenol degradation: 1, 2
- sphingolipid biosynthesis (yeast): 1, 1
- all-trans-decaprenyl diphosphate biosynthesis: 1, 1
- cardiolipin biosynthesis II: 1, 1
- C4 photosynthetic carbon assimilation cycle, NAD-ME type: 1, 1
- glutathione-mediated detoxification I: 1, 7
- phospholipases: 1, 1
- superpathway of hexitol degradation (bacteria): 1, 1
- mevalonate degradation: 1, 1
- methylglyoxal degradation V: 1, 1
- caffeine degradation V (bacteria, via trimethylurate): 1, 1
- L-carnitine biosynthesis: 1, 1
- purine ribonucleosides degradation: 1, 1
- L-phenylalanine degradation IV (mammalian, via side chain): 1, 1
- aspartate superpathway: 1, 0
- 2-deoxy-D-glucose 6-phosphate degradation: 1, 1
- 1,4-dimethylbenzene degradation to 4-methylbenzoate: 1, 1
- leukotriene biosynthesis: 1, 1
- phenol degradation I (aerobic): 1, 1
- neurosporaxanthin biosynthesis: 1, 1
- 1,3-propanediol biosynthesis (engineered): 1, 17
- oxalate degradation V: 1, 1
- GABA shunt: 1, 1
- superpathway of trimethylamine degradation: 1, 1
- L-leucine degradation III: 1, 2
- myo-inositol degradation I: 1, 1
- beta-alanine biosynthesis II: 1, 1
- Amino sugar and nucleotide sugar metabolism: 1, 2
- catechol degradation to beta-ketoadipate: 1, 1
- D-galactonate degradation: 1, 1
- lipoate biosynthesis and incorporation I: 1, 1
- 4-aminobutanoate degradation III: 1, 1
- glutathione-peroxide redox reactions: 1, 1
- ajmaline and sarpagine biosynthesis: 1, 2
- cis-zeatin biosynthesis: 1, 1
- superpathway of hexuronide and hexuronate degradation: 1, 1
- L-dopa degradation: 1, 1
- gamma-butyrobetaine degradation: 1, 2
- adenine and adenosine salvage III: 1, 1
- arsenate detoxification III (mycothiol): 1, 2
- vindoline and vinblastine biosynthesis: 1, 1
- glycocholate metabolism (bacteria): 1, 1
- inositol diphosphates biosynthesis: 1, 1
- nitrilotriacetate degradation: 1, 1
- Chloroalkane and chloroalkene degradation: 1, 1
- candicidin biosynthesis: 1, 1
- glucose degradation (oxidative): 1, 2
- bile acid 7beta-dehydroxylation: 1, 2
- esculetin biosynthesis: 1, 1
- gentisate degradation II: 1, 3
- creatinine degradation I: 1, 1
- cis-vaccenate biosynthesis: 1, 1
- superpathway of aromatic compound degradation via 3-oxoadipate: 1, 2
- L-glutamate biosynthesis IV: 1, 1
- farnesylcysteine salvage pathway: 1, 1
- reductive acetyl coenzyme A pathway I (homoacetogenic bacteria): 1, 1
- curcuminoid biosynthesis: 1, 1
- atrazine degradation I (aerobic): 1, 1
- trehalose biosynthesis I: 1, 7
- drosopterin and aurodrosopterin biosynthesis: 1, 3
- toluene degradation IV (aerobic) (via catechol): 1, 1
- L-arginine degradation (Stickland reaction): 1, 1
- D-galactose degradation II: 1, 2
- Primary bile acid biosynthesis: 1, 1
- Nicotinate and nicotinamide metabolism: 1, 2
- pyrimidine ribonucleosides salvage III: 1, 1
- anthranilate degradation II (aerobic): 1, 3
- trehalose degradation V: 1, 1
- L-tryptophan degradation X (mammalian, via tryptamine): 1, 1
- L-tryptophan degradation VI (via tryptamine): 1, 2
- chanoclavine I aldehyde biosynthesis: 1, 1
- superpathway of pyridoxal 5'-phosphate biosynthesis and salvage: 1, 1
- lipoate biosynthesis and incorporation III (Bacillus): 1, 1
- resorcinol degradation: 1, 1
- diphthamide biosynthesis I (archaea): 1, 1
- ADP-L-glycero-beta-D-manno-heptose biosynthesis: 1, 1
- pyrimidine deoxyribonucleosides salvage: 1, 0
- linoleate biosynthesis I (plants): 1, 2
- nitrate reduction II (assimilatory): 1, 1
- glycerophosphodiester degradation: 1, 1
- glycine betaine biosynthesis I (Gram-negative bacteria): 1, 1
- secologanin and strictosidine biosynthesis: 1, 1
- coniferin metabolism: 1, 1
- NADPH repair (prokaryotes): 1, 1
- docosahexaenoate biosynthesis I (lower eukaryotes): 1, 1
- L-carnitine degradation II: 1, 1
- ceramide degradation: 1, 1
- alpha-tocopherol degradation: 1, 4
- Styrene degradation: 1, 1
- deacetylcephalosporin C biosynthesis: 1, 2
- UREA CYCLE: 1, 1
- anaerobic aromatic compound degradation (Thauera aromatica): 1, 1
- dimethyl sulfide degradation I: 1, 3
- 10-trans-heptadecenoyl-CoA degradation (MFE-dependent, yeast): 1, 1
- D-galactose degradation I (Leloir pathway): 1, 1
- L-fucose degradation II: 1, 1
- 3-(4-sulfophenyl)butanoate degradation: 1, 1
- oleate beta-oxidation (isomerase-dependent, yeast): 1, 1
- UMP biosynthesis III: 1, 1
- inosine 5'-phosphate degradation: 1, 1
- protein N-glycosylation processing of proteins targeted for retention in cellular organelles (cis-Golgi, yeast): 1, 1
- diphthamide biosynthesis II (eukaryotes): 1, 1
- heme a biosynthesis: 1, 1
- acetyl-CoA fermentation to butanoate II: 1, 1
- nicotine degradation I (pyridine pathway): 1, 1
- D-gluconate degradation: 1, 1
- thiamine salvage III: 1, 1
- sulfoacetaldehyde degradation III: 1, 1
- tetrapyrrole biosynthesis II (from glycine): 1, 1
- glycine betaine biosynthesis III (plants): 1, 1
- cholesterol biosynthesis III (via desmosterol): 1, 1
- acrylate degradation: 1, 1
- 1,4-dichlorobenzene degradation: 1, 1
- ergothioneine biosynthesis II (fungi): 1, 1
- D-threitol degradation: 1, 1
- thiamine diphosphate biosynthesis III (Staphylococcus): 1, 1
- phenolphthiocerol biosynthesis: 1, 1
- mannitol degradation II: 1, 1
- nitrate reduction III (dissimilatory): 1, 1
- superpathway of carotenoid biosynthesis in plants: 1, 1
- cholesterol degradation to androstenedione II (cholesterol dehydrogenase): 1, 1
- sulfoacetate degradation: 1, 1
- juvenile hormone III biosynthesis I: 1, 1
- propanoyl CoA degradation I: 1, 2
- cholesterol biosynthesis I: 1, 1
- tetracenomycin C biosynthesis: 1, 1
- pyrimidine deoxyribonucleotides dephosphorylation: 1, 1
- thio-molybdenum cofactor biosynthesis: 1, 1
- citrate degradation: 1, 1
- 2-oxoisovalerate decarboxylation to isobutanoyl-CoA: 1, 1
- ethylene biosynthesis II (microbes): 1, 1
- 3-chlorotoluene degradation II: 1, 1
- L-arginine degradation VIII (arginine oxidase pathway): 1, 1
- L-lysine degradation XI (mammalian): 1, 1
- naphthalene degradation (anaerobic): 1, 2
- actinomycin D biosynthesis: 1, 1
- ectoine biosynthesis: 1, 0
- L-lysine degradation IV: 1, 2
- phenylethanol biosynthesis: 1, 1
- 4-chloro-2-methylphenoxyacetate degradation: 1, 1
- phosphatidylglycerol degradation: 1, 1
- pyrimidine ribonucleosides salvage II: 1, 1
- ferrichrome A biosynthesis: 1, 1
- xylitol degradation: 1, 1
- sporopollenin precursors biosynthesis: 1, 1
- superpathway of acetyl-CoA biosynthesis: 1, 1
- equisetin biosynthesis: 1, 1
- reductive TCA cycle I: 1, 1
- nicotine biosynthesis: 1, 0
- phosphatidylcholine biosynthesis V: 1, 1
- 4-hydroxymandelate degradation: 1, 2
- coumestrol biosynthesis: 1, 1
- superpathway of cytosolic glycolysis (plants), pyruvate dehydrogenase and TCA cycle: 1, 3
- pyruvate fermentation to acetate VIII: 1, 1
- pyrimidine nucleobases salvage I: 1, 1
- queuosine biosynthesis: 1, 1
- L-serine biosynthesis II: 1, 1
- glycine biosynthesis III: 1, 1
- N-acetylglucosamine degradation II: 1, 1
- terrequinone A biosynthesis: 1, 1
- pyrimidine nucleobases salvage II: 1, 1
- formaldehyde assimilation III (dihydroxyacetone cycle): 1, 2
- Pentose phosphate pathway: 1, 2
- Ascorbate and aldarate metabolism: 1, 2
- Butanoate metabolism: 1, 2
- 4-hydroxyacetophenone degradation: 1, 1
- L-arginine biosynthesis II (acetyl cycle): 1, 1
- peramine biosynthesis: 1, 1
- capsaicin biosynthesis: 1, 2
- methanol oxidation to formaldehyde II: 1, 2
- L-homoserine biosynthesis: 1, 1
- formate to nitrite electron transfer: 1, 1
- pyrimidine ribonucleosides salvage I: 1, 1
- oxalate biosynthesis: 1, 1
- beta-Alanine metabolism: 1, 10
- L-ascorbate biosynthesis II (L-gulose pathway): 1, 1
- phospholipid remodeling (phosphatidylcholine, yeast): 1, 1
- methyl tert-butyl ether degradation: 1, 4
- ribose phosphorylation: 1, 2
- acetoin degradation: 1, 2
- pyrimidine deoxyribonucleotides biosynthesis from CTP: 1, 0
- indole-3-acetate biosynthesis V (bacteria and fungi): 1, 1
- prenylated FMNH2 biosynthesis: 1, 1
- creatinine degradation II: 1, 1
- sulfate activation for sulfonation: 1, 1
- sorgoleone biosynthesis: 1, 1
- harzianum A and trichodermin biosynthesis: 1, 1
- FR-900098 and FR-33289 antibiotics biosynthesis: 1, 3
- superpathway of L-arginine and L-ornithine degradation: 1, 1
- oleate biosynthesis II (animals and fungi): 1, 2
- pyrimidine deoxyribonucleotide phosphorylation: 1, 1
- spermine biosynthesis: 1, 1
- incomplete reductive TCA cycle: 1, 1
- Methane metabolism: 1, 1
- superpathway of L-asparagine biosynthesis: 1, 1
- glyoxylate assimilation: 1, 2
- Valine, leucine and isoleucine biosynthesis: 1, 2
- D-sorbitol degradation I: 1, 1
- trans-4-hydroxy-L-proline degradation II: 1, 2
- fatty acid beta-oxidation V (unsaturated, odd number, di-isomerase-dependent): 1, 1
- beta-alanine biosynthesis IV: 1, 1
- L-methionine degradation I (to L-homocysteine): 1, 1
- sulfite oxidation II: 1, 1
- chitin degradation I (archaea): 1, 1
- superpathway of salicylate degradation: 1, 1
- ketogluconate metabolism: 1, 1
- Tryptophan metabolism: 1, 1
- S-methyl-5'-thioadenosine degradation II: 1, 2
- nitrate reduction IX (dissimilatory): 1, 1
- 2-oxobutanoate degradation I: 1, 4
- putrescine degradation III: 1, 1
- rutin degradation: 1, 1
- 5'-deoxyadenosine degradation I: 1, 1
- choline-O-sulfate degradation: 1, 1
- alpha-cyclopiazonate biosynthesis: 1, 1
- acetoacetate degradation (to acetyl CoA): 1, 2
- 4-nitrophenol degradation II: 1, 1
- L-threonine degradation V: 1, 2
- dimethyl sulfide degradation II (oxidation): 1, 1
- spermine and spermidine degradation II: 1, 1
- superpathway of cholesterol degradation I (cholesterol oxidase): 1, 2
- mithramycin biosynthesis: 1, 1
- sphingolipid biosynthesis (mammals): 1, 1
- pyridoxal 5'-phosphate biosynthesis II: 1, 2
- vitamin B6 degradation: 1, 1
- ethylene biosynthesis IV (engineered): 1, 1
- toxoflavin biosynthesis: 1, 1
- pyruvate fermentation to ethanol II: 1, 1
- aflatoxins B1 and G1 biosynthesis: 1, 1
- 1,3-dimethylbenzene degradation to 3-methylbenzoate: 1, 1
- bombykol biosynthesis: 1, 1
- cellulose degradation II (fungi): 1, 1
- vitamin E biosynthesis (tocopherols): 1, 3
- aerobactin biosynthesis: 1, 1
- 2-nitrophenol degradation: 1, 3
- 3-chlorocatechol degradation I (ortho): 1, 1
- Exchange reactions: 1, 0

Biomass reaction biomass formation: 0.04 part of biomass + 0.25 part of biomass + 0.0001 part of biomass + 0.01 part of biomass + 104 H2O + 0.45 part of biomass + 0.08 part of biomass + 0.035 part of biomass => biomass